Organism: Bacillus spizizenii TU-B-10. Proteins placed by automatic annotation (unreviewed entries).

Other members. Genes: efp (GYO_2705, G4NQ68)

Pathway: polypeptide chain elongation (protein biosynthesis) in Bacillus spizizenii TU-B-10.
